Pathway: Cornified envelope formation - Streptomyces incarnatus
KEGG pathway sinn04382
Organism: Streptomyces incarnatus (Prokaryotes > Bacteria > Actinomycetota > Streptomyces)
Derived from the reference map by orthology, which does not show that the pathway is active here.
Class: Organismal Systems > Development and regeneration

Genes:
  ABB07_11405: glucosylceramidase [K01201; EC 3.2.1.45]
  ABB07_14285: histidine ammonia-lyase [K01745; EC 4.3.1.3]
  ABB07_22515: histidine ammonia-lyase [K01745; EC 4.3.1.3]
